UMP biosynthesis via de novo pathway in Knoellia subterranea KCTC 19937

Class: Pyrimidine metabolism. Proteins placed by automatic annotation (unreviewed entries).

Sub-pathway: (S)-dihydroorotate from bicarbonate
Step 1 of 3: carbamoyl-phosphate synthase (glutamine-hydrolyzing) (EC 6.3.5.5); glutaminase (EC 3.5.1.2). Genes: carA (N803_09080, A0A0A0JQ34)
  hydrogencarbonate + L-glutamine + 2 ATP + H2O = carbamoyl phosphate + L-glutamate + 2 ADP + phosphate + 2 H(+) [RHEA:18633]
  L-glutamine + H2O = L-glutamate + NH4(+) [RHEA:15889]
Step 1 of 3: carbamoyl-phosphate synthase (glutamine-hydrolyzing) (EC 6.3.5.5); carbamoyl-phosphate synthase (ammonia) (EC 6.3.4.16). Genes: carB (N803_09075, A0A0A0JNX2)
  hydrogencarbonate + L-glutamine + 2 ATP + H2O = carbamoyl phosphate + L-glutamate + 2 ADP + phosphate + 2 H(+) [RHEA:18633]
  hydrogencarbonate + NH4(+) + 2 ATP = carbamoyl phosphate + 2 ADP + phosphate + 2 H(+) [RHEA:18029]
Step 2 of 3: aspartate carbamoyltransferase (EC 2.1.3.2). Genes: pyrB (N803_09260, A0A0A0JKA9)
  carbamoyl phosphate + L-aspartate = N-carbamoyl-L-aspartate + phosphate + H(+) [RHEA:20013]

Sub-pathway: UMP from orotate
Step 1 of 2: orotate phosphoribosyltransferase (EC 2.4.2.10). Genes: pyrE (N803_12970, A0A0A0JLI0)
  orotidine 5'-phosphate + diphosphate = orotate + 5-phospho-alpha-D-ribose 1-diphosphate [RHEA:10380]
Step 2 of 2: orotidine-5'-phosphate decarboxylase (EC 4.1.1.23). Genes: pyrF (N803_09060, A0A0A0JN22)
  orotidine 5'-phosphate + H(+) = UMP + CO2 [RHEA:11596]

Not placed at a step:
Member. Genes: pyrD (N803_09065, A0A0A0JT75)
  (S)-dihydroorotate + A = orotate + AH2 [RHEA:18073]
